Transport, Inner Membrane in Syntrophaceticus schinkii Sp3
Subsystem of EMBL GEMs Syntrophaceticus schinkii Sp3, a genome-scale metabolic model of Syntrophaceticus schinkii Sp3. It holds 43 reactions and 7 genes.
The model file names no subsystems; reactions are grouped by the subsystem or pathway that their identifiers have in BiGG, VMH, KEGG or MetaCyc, so a group may be only a fragment of its pathway.

- 2-dodecanoyl-sn-glycerol 3-phosphate [periplasm] → 2-dodecanoyl-sn-glycerol 3-phosphate [cytosol]. 2-Acyl-sn-glycero-3-phosphatidate (n-C12:0) transporter via facilitated diffusion (periplasm), no gene assigned.
- 2-tetradecanoyl-sn-glycerol 3-phosphate [periplasm] → 2-tetradecanoyl-sn-glycerol 3-phosphate [cytosol]. 2-Acyl-sn-glycero-3-phosphatidate (n-C14:0) transporter via facilitated diffusion (periplasm), no gene assigned.
- 2-hexadecanoyl-sn-glycerol 3-phosphate [periplasm] → 2-hexadecanoyl-sn-glycerol 3-phosphate [cytosol]. 2-Acyl-sn-glycero-3-phosphatidate (n-C16:0) transporter via facilitated diffusion (periplasm), no gene assigned.
- 2-hexadec-9-enoyl-sn-glycerol 3-phosphate [periplasm] → 2-hexadec-9-enoyl-sn-glycerol 3-phosphate [cytosol]. 2-Acyl-sn-glycero-3-phosphatidate (n-C16:1) transporter via facilitated diffusion (periplasm), no gene assigned.
- 2-octadecanoyl-sn-glycerol 3-phosphate [periplasm] → 2-octadecanoyl-sn-glycerol 3-phosphate [cytosol]. 2-Acyl-sn-glycero-3-phosphatidate (n-C18:0) transporter via facilitated diffusion (periplasm), no gene assigned.
- 2-octadec-11-enoyl-sn-glycerol 3-phosphate [periplasm] → 2-octadec-11-enoyl-sn-glycerol 3-phosphate [cytosol]. 2-Acyl-sn-glycero-3-phosphatidate (n-C18:1) transporter via facilitated diffusion (periplasm), no gene assigned.
- 2-Acyl-sn-glycero-3-phosphoethanolamine (n-C12:0) [periplasm] → 2-Acyl-sn-glycero-3-phosphoethanolamine (n-C12:0) [cytosol]. 2-Acyl-sn-glycero-3-phosphoethanolamine (n-C12:0) transporter via facilitated diffusion (periplasm), no gene assigned.
- 2-Acyl-sn-glycero-3-phosphoethanolamine (n-C14:0) [periplasm] → 2-Acyl-sn-glycero-3-phosphoethanolamine (n-C14:0) [cytosol]. 2-Acyl-sn-glycero-3-phosphoethanolamine (n-C14:0) transporter via facilitated diffusion (periplasm), no gene assigned.
- 2-Acyl-sn-glycero-3-phosphoethanolamine (n-C14:1) [periplasm] → 2-Acyl-sn-glycero-3-phosphoethanolamine (n-C14:1) [cytosol]. 2-Acyl-sn-glycero-3-phosphoethanolamine (n-C14:1) transporter via facilitated diffusion (periplasm), no gene assigned.
- 2-Acyl-sn-glycero-3-phosphoethanolamine (n-C16:0) [periplasm] → 2-Acyl-sn-glycero-3-phosphoethanolamine (n-C16:0) [cytosol]. 2-Acyl-sn-glycero-3-phosphoethanolamine (n-C16:0) transporter via facilitated diffusion (periplasm), no gene assigned.
- 2-Acyl-sn-glycero-3-phosphoethanolamine (n-C18:0) [periplasm] → 2-Acyl-sn-glycero-3-phosphoethanolamine (n-C18:0) [cytosol]. 2-Acyl-sn-glycero-3-phosphoethanolamine (n-C18:0) transporter via facilitated diffusion (periplasm), no gene assigned.
- 2-Acyl-sn-glycero-3-phosphoethanolamine (n-C18:1) [periplasm] → 2-Acyl-sn-glycero-3-phosphoethanolamine (n-C18:1) [cytosol]. 2-Acyl-sn-glycero-3-phosphoethanolamine (n-C18:1) transporter via facilitated diffusion (periplasm), no gene assigned.
- 2-Acyl-sn-glycero-3-phosphoglycerol (n-C14:1) [periplasm] → 2-Acyl-sn-glycero-3-phosphoglycerol (n-C14:1) [cytosol]. 2-Acyl-sn-glycero-3-phosphoglycerol (n-C14:1) transporter via facilitated diffusion (periplasm), no gene assigned.
- H+ [periplasm] + 4-Hydroxybenzaldehyde [periplasm] → H+ [cytosol] + 4-Hydroxybenzaldehyde [cytosol]. 4-hydroxybenzoaldehyde transport in via proton symport  (periplasm), no gene assigned.
- H+ [periplasm] + 4-Hydroxyphenylacetate [periplasm] → H+ [cytosol] + 4-Hydroxyphenylacetate [cytosol]. 4 hydroxyphenylacetate transport in via proton symport periplasm, encoded by WP_044664357.1.
- ATP [cytosol] + H2O [cytosol] + D-Alanyl-D-alanine [periplasm] → ADP [cytosol] + D-Alanyl-D-alanine [cytosol] + H+ [cytosol] + Phosphate [cytosol]. D-alanyl-D-alanine (DalaDala) transport via ABC system (periplasm), no gene assigned.
- L-Carnitine [periplasm] + H+ [periplasm] ⇌ L-Carnitine [cytosol] + H+ [cytosol]. L-carnitine outward transport (H+ antiport), no gene assigned.
- Gamma-butyrobetaine [cytosol] + L-Carnitine [periplasm] → L-Carnitine [cytosol] + Gamma-butyrobetaine [periplasm]. Carnitine/butyrobetaine antiporter (periplasm), encoded by WP_052835541.1.
- D-Alanine [periplasm] + H+ [periplasm] → D-Alanine [cytosol] + H+ [cytosol]. D-alanine transport in via proton symport (periplasm), no gene assigned.
- GTP [cytosol] + H2O [cytosol] + Fe2+ [periplasm] → Fe2+ [cytosol] + GDP [cytosol] + H+ [cytosol] + Phosphate [cytosol]. Iron (II) transport via ABC system (GTP) (periplasm), encoded by WP_044665253.1.
- GTP [cytosol] + H2O [cytosol] + Fe3+ [periplasm] → Fe3+ [cytosol] + GDP [cytosol] + H+ [cytosol] + Phosphate [cytosol]. Iron (III) transport via ABC system (GTP) (periplasm), encoded by WP_044665253.1.
- Enterochelin [cytosol] + H+ [periplasm] → H+ [cytosol] + Enterochelin [periplasm]. Enterochelin transport (secretion), encoded by WP_044664101.1.
- ATP [cytosol] + H2O [cytosol] + Glycerol 3-phosphate [periplasm] → ADP [cytosol] + Glycerol 3-phosphate [cytosol] + H+ [cytosol] + Phosphate [cytosol]. Sn-Glycerol 3-phosphate transport via ABC system (periplasm) (EC 3.6.3.20), no gene assigned.
- H2O [periplasm] ⇌ H2O [cytosol]. H2O transport via diffusion (periplasm), spontaneous (no gene).
- H+ [periplasm] + Hexanoate (n-C6:0) [periplasm] ⇌ H+ [cytosol] + Hexanoate (n-C6:0) [cytosol]. Hexanoate transport via proton symport, reversible (periplasm), no gene assigned.
- ATP [cytosol] + H2O [cytosol] + 1,2-didodecanoyl-sn-glycerol 3-phosphate [cytosol] → ADP [cytosol] + H+ [cytosol] + Phosphate [cytosol] + 1,2-didodecanoyl-sn-glycerol 3-phosphate [periplasm]. Phosphatidate transport via ABC system (n-C12:0, periplasm), encoded by WP_044664943.1.
- ATP [cytosol] + H2O [cytosol] + 1,2-ditetradecanoyl-sn-glycerol 3-phosphate [cytosol] → ADP [cytosol] + H+ [cytosol] + Phosphate [cytosol] + 1,2-ditetradecanoyl-sn-glycerol 3-phosphate [periplasm]. Phosphatidate transport via ABC system (n-C14:0, periplasm), encoded by WP_044664943.1.
- ATP [cytosol] + H2O [cytosol] + 1,2-dihexadecanoyl-sn-glycerol 3-phosphate [cytosol] → ADP [cytosol] + H+ [cytosol] + Phosphate [cytosol] + 1,2-dihexadecanoyl-sn-glycerol 3-phosphate [periplasm]. Phosphatidate transport via ABC system (n-C16:0, periplasm), encoded by WP_044664943.1.
- ATP [cytosol] + H2O [cytosol] + 1,2-dihexadec-9-enoyl-sn-glycerol 3-phosphate [cytosol] → ADP [cytosol] + H+ [cytosol] + Phosphate [cytosol] + 1,2-dihexadec-9-enoyl-sn-glycerol 3-phosphate [periplasm]. Phosphatidate transport via ABC system (n-C16:1, periplasm), encoded by WP_044664943.1.
- ATP [cytosol] + H2O [cytosol] + 1,2-dioctadecanoyl-sn-glycerol 3-phosphate [cytosol] → ADP [cytosol] + H+ [cytosol] + Phosphate [cytosol] + 1,2-dioctadecanoyl-sn-glycerol 3-phosphate [periplasm]. Phosphatidate transport via ABC system (n-C18:0, periplasm), encoded by WP_044664943.1.
- ATP [cytosol] + H2O [cytosol] + 1,2-dioctadec-11-enoyl-sn-glycerol 3-phosphate [cytosol] → ADP [cytosol] + H+ [cytosol] + Phosphate [cytosol] + 1,2-dioctadec-11-enoyl-sn-glycerol 3-phosphate [periplasm]. Phosphatidate transport via ABC system (n-C18:1, periplasm), encoded by WP_044664943.1.
- Sodium [periplasm] + Phenylacetic acid [periplasm] ⇌ Sodium [cytosol] + Phenylacetic acid [cytosol]. Phenylacetic acid transport via sodium symport MSF, no gene assigned.
- ATP [cytosol] + H2O [cytosol] + Phosphatidylethanolamine (didodecanoyl, n-C12:0) [cytosol] → ADP [cytosol] + H+ [cytosol] + Phosphate [cytosol] + Phosphatidylethanolamine (didodecanoyl, n-C12:0) [periplasm]. Phosphatidylethanolamine transport via ABC system (n-C12:0, periplasm), encoded by WP_044664943.1.
- ATP [cytosol] + H2O [cytosol] + Phosphatidylethanolamine (ditetradecanoyl, n-C14:0) [cytosol] → ADP [cytosol] + H+ [cytosol] + Phosphate [cytosol] + Phosphatidylethanolamine (ditetradecanoyl, n-C14:0) [periplasm]. Phosphatidylethanolamine transport via ABC system (n-C14:0, periplasm), encoded by WP_044664943.1.
- ATP [cytosol] + H2O [cytosol] + Phosphatidylethanolamine (ditetradec-7-enoyl, n-C14:1) [cytosol] → ADP [cytosol] + H+ [cytosol] + Phosphate [cytosol] + Phosphatidylethanolamine (ditetradec-7-enoyl, n-C14:1) [periplasm]. Phosphatidylethanolamine transport via ABC system (n-C14:1, periplasm), encoded by WP_044664943.1.
- ATP [cytosol] + H2O [cytosol] + Phosphatidylethanolamine (dihexadecanoyl, n-C16:0) [cytosol] → ADP [cytosol] + H+ [cytosol] + Phosphate [cytosol] + Phosphatidylethanolamine (dihexadecanoyl, n-C16:0) [periplasm]. Phosphatidylethanolamine transport via ABC system (n-C16:0, periplasm), encoded by WP_044664943.1.
- ATP [cytosol] + H2O [cytosol] + Phosphatidylethanolamine (dioctadecanoyl, n-C18:0) [cytosol] → ADP [cytosol] + H+ [cytosol] + Phosphate [cytosol] + Phosphatidylethanolamine (dioctadecanoyl, n-C18:0) [periplasm]. Phosphatidylethanolamine transport via ABC system (n-C18:0, periplasm), encoded by WP_044664943.1.
- ATP [cytosol] + H2O [cytosol] + Phosphatidylethanolamine (dioctadec-11-enoyl, n-C18:1) [cytosol] → ADP [cytosol] + H+ [cytosol] + Phosphate [cytosol] + Phosphatidylethanolamine (dioctadec-11-enoyl, n-C18:1) [periplasm]. Phosphatidylethanolamine transport via ABC system (n-C18:1, periplasm), encoded by WP_044664943.1.
- ATP [cytosol] + H2O [cytosol] + Phosphatidylglycerol (ditetradec-7-enoyl, n-C14:1) [cytosol] → ADP [cytosol] + H+ [cytosol] + Phosphate [cytosol] + Phosphatidylglycerol (ditetradec-7-enoyl, n-C14:1) [periplasm]. Phosphatidylglycerol transport via ABC system (n-C14:1, periplasm), encoded by WP_044664943.1.
- H2O [cytosol] + Diphosphate [cytosol] → 2 Phosphate [cytosol] + H+ [periplasm]. Inorganic diphosphatase (one proton translocation) (periplasm) (EC 3.6.1.1), encoded by WP_044664302.1.
- L-Threonine [cytosol] + H+ [periplasm] → H+ [cytosol] + L-Threonine [periplasm]. L-threonine efflux transport via proton antiport (periplasm), encoded by WP_084710840.1.
- D-Carnitine [periplasm] + H+ [periplasm] ⇌ D-Carnitine [cytosol] + H+ [cytosol]. D-carnitine outward transport (H+ antiport), no gene assigned.
- D-Carnitine [cytosol] + L-Carnitine [periplasm] → L-Carnitine [cytosol] + D-Carnitine [periplasm]. L-carnitine/D-carnitine antiporter (periplasm), encoded by WP_052835541.1.

Genes: WP_044664357.1, WP_052835541.1, WP_044665253.1, WP_044664101.1, WP_044664943.1, WP_044664302.1, WP_084710840.1